AGORA2 Aliivibrio fischeri MJ11: Thiamine metabolism
Organism: Aliivibrio fischeri MJ11
9 reactions and 10 genes.

reaction | equation | compartment | EC | gene rule | PMID
AHMMPS: 4-amino-5-hydroxymethyl-2-methylpyrimidine synthetase | 5-amino-1-(5-phospho-D-ribosyl)imidazole + H2O -> 4-Amino-5-hydroxymethyl-2-methylpyrimidine + glycolaldehyde + 0.5 O2 + phosphate | cytosol | - | Aliivibrio_fischeri_MJ11__.RAST.CDS.32 | -
HMPK1: hydroxymethylpyrimidine kinase (ATP) | 4-Amino-5-hydroxymethyl-2-methylpyrimidine + ATP -> 4-Amino-2-methyl-5-phosphomethylpyrimidine + ADP + H+ | cytosol | 2.7.1.49 | Aliivibrio_fischeri_MJ11__.RAST.CDS.2958 | -
PMPK: phosphomethylpyrimidine kinase | 4-Amino-2-methyl-5-phosphomethylpyrimidine + ATP -> 2-Methyl-4-amino-5-hydroxymethylpyrimidine diphosphate + ADP | cytosol | 2.7.4.7 | Aliivibrio_fischeri_MJ11__.RAST.CDS.2958 | -
TMPPP: thiamine-phosphate diphosphorylase | 2-Methyl-4-amino-5-hydroxymethylpyrimidine diphosphate + 4-Methyl-5-(2-phosphoethyl)-thiazole + H+ -> Diphosphate + Thiamin monophosphate | cytosol | 2.5.1.3 | Aliivibrio_fischeri_MJ11__.RAST.CDS.2964 or Aliivibrio_fischeri_MJ11__.RAST.CDS.33 | -
TMPK: thiamine-phosphate kinase | ATP + Thiamin monophosphate -> ADP + Thiamine diphosphate | cytosol | 2.7.4.16 | Aliivibrio_fischeri_MJ11__.RAST.CDS.700 | -
AMPMS2: 4-amino-2-methyl-5-phosphomethylpyrimidine synthetase | 5-amino-1-(5-phospho-D-ribosyl)imidazole + H2O + NAD+ -> 4-Amino-2-methyl-5-phosphomethylpyrimidine + 2 Formate + 3 H+ + NADH | cytosol | - | - | -
HETZK: hydroxyethylthiazole kinase | 4-Methyl-5-(2-hydroxyethyl)-thiazole + ATP -> 4-Methyl-5-(2-phosphoethyl)-thiazole + ADP + H+ | cytosol | 2.7.1.50 | Aliivibrio_fischeri_MJ11__.RAST.CDS.2963 | -
THZPSN: thiazole phosphate synthesis | ATP + L-cysteine + 1-deoxy-D-xylulose 5-phosphate + L-tyrosine -> 4-Hydroxy-benzyl alcohol + 4-Methyl-5-(2-phosphoethyl)-thiazole + L-alanine + AMP + CO2 + H2O + H+ + Diphosphate | cytosol | - | Aliivibrio_fischeri_MJ11__.RAST.CDS.36 and Aliivibrio_fischeri_MJ11__.RAST.CDS.34 and unknown gene and Aliivibrio_fischeri_MJ11__.RAST.CDS.35 and unknown genes | -
TMK: thiamine kinase | ATP + Thiamin -> ADP + H+ + Thiamin monophosphate | cytosol | 2.7.1.89 | Aliivibrio_fischeri_MJ11__.RAST.CDS.1176 | -

Genes: Aliivibrio_fischeri_MJ11__.RAST.CDS.32, Aliivibrio_fischeri_MJ11__.RAST.CDS.2963, Aliivibrio_fischeri_MJ11__.RAST.CDS.2958, Aliivibrio_fischeri_MJ11__.RAST.CDS.36, Aliivibrio_fischeri_MJ11__.RAST.CDS.34, Aliivibrio_fischeri_MJ11__.RAST.CDS.35, Aliivibrio_fischeri_MJ11__.RAST.CDS.1176, Aliivibrio_fischeri_MJ11__.RAST.CDS.700, Aliivibrio_fischeri_MJ11__.RAST.CDS.2964, Aliivibrio_fischeri_MJ11__.RAST.CDS.33